Organism: Janthinobacterium violaceinigrum. Proteins placed by automatic annotation (unreviewed entries).

Other members. Genes: GCN75_05150 (A0A6I1IFF8)

Pathway: 3-chlorocatechol degradation (aromatic compound metabolism) in Janthinobacterium violaceinigrum.
